pyrimidine ribonucleosides salvage II

Organism: Zea mays CML247
Source: MaizeGDB_E2P2_CML247 E2P2 pathway table (computationally predicted pathway/genome database)

Identifier: PWY-6556
Pathway class: Pyrimidine Nucleotide Salvage; Pyrimidine Ribonucleoside Degradation
Evidence in the reference record: experimental

Summary (from the reference record of this pathway):
In plants, the pyrimidine nucleoside cytidine is first deaminated by cytidine deaminase to uridine [PMID 10024464, 10469156]. Uridine, also a pyrimidine nucleoside, is hydrolyzed by uridine nucleosidase to free the pyrimidine base uracil by removal of the sugar ribose group [PMID 19293370]. Both uracil and uridine can be scavenged to pyrimidine nucleotide via a salvage pathway. Alternatively, uracil can be further degraded to beta-alanine by releasing NH3 and CO2 in a three step reductive pathway (uracil degradation II (reductive)). Beta-alanine is a precursor of pentothenate and coenzyme A. In contrast, in E. coli and mammals, uridine is converted by uridine phosphorylase to the free uracil base and a phosphorylated ribose (pyrimidine ribonucleosides degradation I).

Steps:
1. H+ + H2O + cytidine => uridine + ammonium (EC 3.5.4.5; CYTIDEAM2-RXN)
   enzyme: cytidine deaminase, encoded by Zm00023ab073960, Zm00023ab159370
2. uridine + H2O => D-ribofuranose + uracil (EC 3.2.2.3; URIDINE-NUCLEOSIDASE-RXN)
   enzyme: uridine nucleosidase, encoded by Zm00023ab041000, Zm00023ab180940, Zm00023ab248200

Genes (5): Zm00023ab073960, Zm00023ab159370, Zm00023ab041000, Zm00023ab180940, Zm00023ab248200
